Organism: Carpinus fangiana
Source: MapMan bin assignment (PLAZA 5.0)

Genes assigned to this bin (2):
- Cfa016725
- Cfa009993

MapMan bin: Secondary metabolism > terpenoids > carotenoid biosynthesis > carotenes > lycopene beta cyclase (LCY-b)
Identifier: 9.1.6.1.6
Parent bin: Secondary metabolism > terpenoids > carotenoid biosynthesis > carotenes
